4-aminobenzoate biosynthesis

Organism: Saccharomyces cerevisiae S288C
Source: YeastCyc 27.5
This pathway was predicted computationally in this organism.

Reaction steps:
1. L-glutamine + chorismate => 4-amino-4-deoxychorismate + L-glutamate (EC 2.6.1.85; PABASYN-RXN)
   enzyme: aminodeoxychorismate synthase, encoded by ABZ1 (YNR033W)
2. 4-amino-4-deoxychorismate => H+ + 4-aminobenzoate + pyruvate (EC 4.1.3.38; ADCLY-RXN)
   enzyme: aminodeoxychorismate lyase, encoded by ABZ2 (YMR289W)

Genes (2): ABZ1, ABZ2

Identifier: PWY-6543
Synonyms: pABA biosynthesis; plastidial PABA biosynthesis; PABA biosynthesis in plastids; p-aminobenzoate biosynthesis
Pathway class: 4-Aminobenzoate Biosynthesis
Part of: superpathway of chorismate metabolism; superpathway of tetrahydrofolate biosynthesis
Linked pathways: 4-aminobenzoate -> tetrahydrofolate biosynthesis; chorismate -> chorismate biosynthesis
Evidence: computational
